Pathway: Lipopolysaccharide biosynthesis - Helicobacter cetorum MIT 00-7128
KEGG pathway hce00540
Organism: Helicobacter cetorum MIT 00-7128 (Prokaryotes > Bacteria > Campylobacterota > Helicobacter)
Derived from the reference map by orthology, which does not show that the pathway is active here.
Class: Metabolism > Glycan biosynthesis and metabolism

Lipopolysaccharide (LPS) is the major component of the outer membrane of Gram-negative bacteria consisting of three domains: a hydrophobic anchor called lipid A, a non-repeating core oligosaccharide (OS) and a repetitive glycan polymer called O-antigen or O-polysaccharide (O-PS). The enzymes for the biosynthesis of lipid A are well conserved among Gram-negative bacterial species. The core OS connecting lipid A with O-antigen is divided into inner and outer parts. Five core types, K-12 and R1-R4, are identified in Escherichia coli, with the common inner part composed of Kdo (ketodeoxyoctulosonic acid) and Hep (heptose) residues and the outer part made of various sugar residues. O-antigen is the most variable part used for serotyping of pathogenic Escherichia coli, where about 170 types are known. All three domains are involved in toxicity, pathogenicity, antimicrobial resistance and other activities.

## KDO2-lipid A biosynthesis, Raetz pathway, LpxL-LpxM type (module M00060, partly present)
1. UDP-N-acetyl-alpha-D-glucosamine => UDP-3-O-(3-hydroxytetradecanoyl)-N-acetylglucosamine. (3R)-3-Hydroxytetradecanoyl-[acyl-carrier protein] + UDP-N-acetyl-alpha-D-glucosamine <=> Acyl-carrier protein + UDP-3-O-(3-hydroxytetradecanoyl)-N-acetylglucosamine (R04567, EC 2.3.1.129). Catalysed by UDP-N-acetylglucosamine acyltransferase: HCW_01090.
2. UDP-3-O-(3-hydroxytetradecanoyl)-N-acetylglucosamine => UDP-3-O-(3-hydroxytetradecanoyl)-D-glucosamine. UDP-3-O-(3-hydroxytetradecanoyl)-N-acetylglucosamine + H2O <=> UDP-3-O-(3-hydroxytetradecanoyl)-D-glucosamine + Acetate (R04587, EC 3.5.1.108). Catalysed by UDP-3-O-[3-hydroxymyristoyl] N-acetylglucosamine deacetylase: lpxC (HCW_03490).
3. UDP-3-O-(3-hydroxytetradecanoyl)-D-glucosamine => UDP-2,3-bis(3-hydroxytetradecanoyl)glucosamine. UDP-3-O-(3-hydroxytetradecanoyl)-D-glucosamine + (3R)-3-Hydroxytetradecanoyl-[acyl-carrier protein] <=> UDP-2,3-bis(3-hydroxytetradecanoyl)glucosamine + Acyl-carrier protein (R04550, EC 2.3.1.191). Catalysed by UDP-3-O-[3-hydroxymyristoyl] glucosamine N-acyltransferase: lpxD (HCW_03000).
4. UDP-2,3-bis(3-hydroxytetradecanoyl)glucosamine => Lipid X. UDP-2,3-bis(3-hydroxytetradecanoyl)glucosamine + H2O <=> UMP + Lipid X (R04549, EC 3.6.1.54). Catalysed by UDP-2,3-diacylglucosamine hydrolase: HCW_07925.
5. UDP-2,3-bis(3-hydroxytetradecanoyl)glucosamine + Lipid X => Lipid A disaccharide. UDP-2,3-bis(3-hydroxytetradecanoyl)glucosamine + Lipid X <=> UDP + Lipid A disaccharide (R04606, EC 2.4.1.182). Catalysed by lipid-A-disaccharide synthase: HCW_05050.
6. Lipid A disaccharide => 2,3,2'3'-Tetrakis(3-hydroxytetradecanoyl)-D-glucosaminyl-1,6-beta-D-glucosamine 1,4'-bisphosphate. ATP + Lipid A disaccharide <=> ADP + 2,3,2'3'-Tetrakis(3-hydroxytetradecanoyl)-D-glucosaminyl-1,6-beta-D-glucosamine 1,4'-bisphosphate (R04657, EC 2.7.1.130). Catalysed by tetraacyldisaccharide 4'-kinase: lpxK (HCW_06075).
7. 2,3,2'3'-Tetrakis(3-hydroxytetradecanoyl)-D-glucosaminyl-1,6-beta-D-glucosamine 1,4'-bisphosphate => 3-Deoxy-D-manno-octulosonyl-lipid IV(A). 2,3,2'3'-Tetrakis(3-hydroxytetradecanoyl)-D-glucosaminyl-1,6-beta-D-glucosamine 1,4'-bisphosphate + CMP-3-deoxy-D-manno-octulosonate <=> 3-Deoxy-D-manno-octulosonyl-lipid IV(A) + CMP (R04658, EC 2.4.99.12). Catalysed by 3-deoxy-D-manno-octulosonic-acid transferase: HCW_05580.
8. 3-Deoxy-D-manno-octulosonyl-lipid IV(A) => KDO2-lipid IVA. 3-Deoxy-D-manno-octulosonyl-lipid IV(A) + CMP-3-deoxy-D-manno-octulosonate <=> KDO2-lipid IVA + CMP (R05074, EC 2.4.99.13). Catalysed by 3-deoxy-D-manno-octulosonic-acid transferase: HCW_05580.
9. KDO2-lipid IVA => Lauroyl-KDO2-lipid IV(A). Dodecanoyl-[acyl-carrier protein] + KDO2-lipid IVA <=> Lauroyl-KDO2-lipid IV(A) + Acyl-carrier protein (R05146, EC 2.3.1.241). Catalysed by Kdo2-lipid IVA lauroyltransferase/acyltransferase: HCW_05025.
10. Lauroyl-KDO2-lipid IV(A) => KDO2-lipid A. Reaction R05075. No gene is listed for this step.

## KDO2-lipid A modification pathway (module M00867, partly present)
1. H. pylori KDO2-lipid A => 1-Dephospho-KDO2-lipid A. H. pylori KDO2-lipid A + H2O <=> 1-Dephospho-KDO2-lipid A + Orthophosphate (R12201, EC 3.1.3.-). Catalysed by lipid A 1-phosphatase: HCW_00260.
2. 1-Dephospho-KDO2-lipid A => 1-PEtN-KDO2-lipid A. Reaction R12202. No gene is listed for this step.
3. 1-PEtN-KDO2-lipid A => 1-PEtN-KDO-lipid A. 1-PEtN-KDO2-lipid A + H2O <=> 1-PEtN-KDO-lipid A + 3-Deoxy-D-manno-octulosonate (R12219, EC 3.2.1.144). Catalysed by 3-deoxy-D-manno-octulosonic acid-hydrolase: HCW_06240; 3-deoxy-D-manno-octulosonic acid-hydrolase: HCW_06235.
4. 1-PEtN-KDO-lipid A => 4'-Dephosphorylated 1-PEtN-KDO-lipid A. 1-PEtN-KDO-lipid A + H2O <=> 4'-Dephosphorylated 1-PEtN-KDO-lipid A + Orthophosphate (R12203, EC 3.1.3.-). Catalysed by lipid A 4'-phosphatase: HCW_02395.
5. 4'-Dephosphorylated 1-PEtN-KDO-lipid A => H. pylori KDO-lipid A. 4'-Dephosphorylated 1-PEtN-KDO-lipid A + H2O <=> H. pylori KDO-lipid A + (R)-3-(Tetradecanoyloxy)hexadecanoic acid (R12204, EC 3.1.1.-). Catalysed by lipid A 3-O-deacylase: HCW_04490.

## Further reactions
KDO2-lipid A => 3'-O-Deacylated KDO2-lipid A. KDO2-lipid A + H2O <=> 3'-O-Deacylated KDO2-lipid A + (R)-3-(Tetradecanoyloxy)tetradecanoic acid (R12196, EC 3.1.1.-). Catalysed by lipid A 3-O-deacylase: HCW_04490.
D-Arabinose 5-phosphate => 3-Deoxy-D-manno-octulosonate 8-phosphate. 3-Deoxy-D-manno-octulosonate 8-phosphate + Orthophosphate <=> Phosphoenolpyruvate + D-Arabinose 5-phosphate + H2O (R03254, EC 2.5.1.55). Catalysed by 2-dehydro-3-deoxyphosphooctonate aldolase (KDO 8-P synthase): HCW_00015.
3-Deoxy-D-manno-octulosonate 8-phosphate => 3-Deoxy-D-manno-octulosonate. 3-Deoxy-D-manno-octulosonate 8-phosphate + H2O <=> 3-Deoxy-D-manno-octulosonate + Orthophosphate (R03350, EC 3.1.3.45). Catalysed by 3-deoxy-D-manno-octulosonate 8-phosphate phosphatase (KDO 8-P phosphatase): HCW_00400.
3-Deoxy-D-manno-octulosonate => CMP-3-deoxy-D-manno-octulosonate. CTP + 3-Deoxy-D-manno-octulosonate <=> Diphosphate + CMP-3-deoxy-D-manno-octulosonate (R03351, EC 2.7.7.38). Catalysed by 3-deoxy-manno-octulosonate cytidylyltransferase (CMP-KDO synthetase): HCW_06780.
Sedoheptulose 7-phosphate <=> D-glycero-beta-D-manno-Heptose 7-phosphate (R05645, EC 5.3.1.28). Catalysed by D-sedoheptulose 7-phosphate isomerase: HCW_05100.
D-glycero-beta-D-manno-Heptose 7-phosphate => D-glycero-beta-D-manno-Heptose 1,7-bisphosphate. ATP + D-glycero-beta-D-manno-Heptose 7-phosphate <=> ADP + D-glycero-beta-D-manno-Heptose 1,7-bisphosphate (R05646, EC 2.7.1.167). Catalysed by D-beta-D-heptose 7-phosphate kinase / D-beta-D-heptose 1-phosphate adenosyltransferase: HCW_05095.
D-glycero-beta-D-manno-Heptose 1,7-bisphosphate => D-glycero-beta-D-manno-Heptose 1-phosphate. D-glycero-beta-D-manno-Heptose 1,7-bisphosphate + H2O <=> D-glycero-beta-D-manno-Heptose 1-phosphate + Orthophosphate (R05647, EC 3.1.3.82). Catalysed by D-glycero-D-manno-heptose 1,7-bisphosphate phosphatase: HCW_05085.
D-glycero-beta-D-manno-Heptose 1-phosphate => ADP-D-glycero-beta-D-manno-heptose. ATP + D-glycero-beta-D-manno-Heptose 1-phosphate <=> Diphosphate + ADP-D-glycero-beta-D-manno-heptose (R05644, EC 2.7.7.70). Catalysed by D-beta-D-heptose 7-phosphate kinase / D-beta-D-heptose 1-phosphate adenosyltransferase: HCW_05095.
ADP-D-glycero-beta-D-manno-heptose <=> ADP-L-glycero-beta-D-manno-heptose (R05176, EC 5.1.3.20). Catalysed by ADP-L-glycero-D-manno-heptose 6-epimerase: HCW_05090.
Sedoheptulose 7-phosphate <=> D-glycero-alpha-D-manno-Heptose 7-phosphate (R09769, EC 5.3.1.28). Catalysed by D-sedoheptulose 7-phosphate isomerase: HCW_05100.
D-glycero-alpha-D-manno-Heptose 1,7-bisphosphate => D-glycero-alpha-D-manno-Heptose 1-phosphate. D-glycero-alpha-D-manno-Heptose 1,7-bisphosphate + H2O <=> D-glycero-alpha-D-manno-Heptose 1-phosphate + Orthophosphate (R09771, EC 3.1.3.83). Catalysed by D-glycero-D-manno-heptose 1,7-bisphosphate phosphatase: HCW_05085.
Octadecanoyl-[acyl-carrier protein] + H. pylori KDO2-lipid IVA <=> Stearoyl-KDO2-lipid IVA + Acyl-carrier protein (R12193, EC 2.3.1.-). Catalysed by Kdo2-lipid IVA lauroyltransferase/acyltransferase: HCW_05025.
Stearoyl-KDO2-lipid IVA => H. pylori KDO2-lipid A. Tetradecanoyl-[acp] + Stearoyl-KDO2-lipid IVA <=> H. pylori KDO2-lipid A + Acyl-carrier protein (R12194, EC 2.3.1.-). Catalysed by Kdo2-lipid IVA 3' secondary acyltransferase: HCW_04975.
D-Arabinose 5-phosphate <=> D-Ribulose 5-phosphate (R01530, EC 5.3.1.13). Catalysed by arabinose-5-phosphate isomerase: HCW_01830.
3-Deoxy-D-manno-octulosonyl-lipid IV(A) + CMP-3-deoxy-D-manno-octulosonate <=> Di[3-deoxy-D-manno-octulosonyl]-lipid IV(A) + CMP (R06285, EC 2.4.99.13). Catalysed by 3-deoxy-D-manno-octulosonic-acid transferase: HCW_05580.

## Other genes on the map
HCW_05020: lipopolysaccharide heptosyltransferase-1 [K02841; EC 2.4.99.23]
HCW_07605: ADP-heptose--LPS heptosyltransferase II [K02843; EC 2.4.99.24]
HCW_05030: hypothetical protein [K19353; EC 2.7.8.-]
HCW_03570: hypothetical protein [K02847; EC 2.4.99.26]

## Modules complete in this genome
KDO2-lipid A biosynthesis, Raetz pathway, non-LpxL-LpxM type (M00866)
